Pathway: Nicotinate and nicotinamide metabolism - Bremerella sp. P1
KEGG pathway brem00760
Organism: Bremerella sp. P1 (Prokaryotes > Bacteria > Planctomycetota > Bremerella)
Projected from a reference pathway through KEGG orthologs, so not all of it need apply to this organism.
Class: Metabolism > Metabolism of cofactors and vitamins

[NAD biosynthesis, aspartate => quinolinate => NAD (module M00115, complete in this genome)]
Step 1: L-Aspartate => Iminoaspartate. L-Aspartate + Oxygen <=> Iminoaspartate + Hydrogen peroxide (R00481, EC 1.4.3.16). Catalysed by L-aspartate oxidase: nadB (PSR63_03055).
Step 2: Iminoaspartate => Quinolinate. Quinolinate + 2 H2O + Orthophosphate <=> Iminoaspartate + Glycerone phosphate (R04292, EC 2.5.1.72). Catalysed by quinolinate synthase: nadA (PSR63_09995).
Step 3: Quinolinate => Nicotinate D-ribonucleotide. Nicotinate D-ribonucleotide + Diphosphate + CO2 <=> Quinolinate + 5-Phospho-alpha-D-ribose 1-diphosphate (R03348, EC 2.4.2.19). Catalysed by nicotinate-nucleotide pyrophosphorylase (carboxylating): nadC (PSR63_00770).
Step 4: Nicotinate D-ribonucleotide <=> Deamino-NAD+. ATP + Nicotinate D-ribonucleotide <=> Diphosphate + Deamino-NAD+ (R03005, EC 2.7.7.18). Catalysed by nicotinate-nucleotide adenylyltransferase: nadD (PSR63_03885).
Step 5: Deamino-NAD+ => NAD+. ATP + Deamino-NAD+ + L-Glutamine + H2O <=> AMP + Diphosphate + NAD+ + L-Glutamate (R00257, EC 6.3.5.1). Catalysed by NAD+ synthase (glutamine-hydrolysing): nadE (PSR63_22475).

[Further reactions]
Nicotinate D-ribonucleotide <=> Nicotinate. Nicotinate D-ribonucleotide + Diphosphate + ADP + Orthophosphate <=> Nicotinate + 5-Phospho-alpha-D-ribose 1-diphosphate + ATP + H2O + H+ (R01724, EC 6.3.4.21). Catalysed by nicotinate phosphoribosyltransferase: PSR63_25955.
Nicotinate D-ribonucleotide => Nicotinate D-ribonucleoside. Nicotinate D-ribonucleotide + H2O <=> Nicotinate D-ribonucleoside + Orthophosphate (R03346, EC 3.1.3.5). Catalysed by 5'-nucleotidase: PSR63_27390; 5'-nucleotidase: PSR63_19330; 5'/3'-nucleotidase: surE (PSR63_01510).
Nicotinate D-ribonucleoside <=> Nicotinate. Nicotinate D-ribonucleoside + Orthophosphate <=> Nicotinate + alpha-D-Ribose 1-phosphate + H+ (R02295, EC 2.4.2.1). Catalysed by purine-nucleoside phosphorylase: PSR63_08390, PSR63_08395.
Nicotinamide => Nicotinate. Nicotinamide + H2O <=> Nicotinate + Ammonia (R01268, EC 3.5.1.19). Catalysed by nicotinamidase/pyrazinamidase: pncA (PSR63_25945).
Nicotinamide D-ribonucleotide <=> NAD+. ATP + Nicotinamide D-ribonucleotide <=> Diphosphate + NAD+ (R00137, EC 2.7.7.18). Catalysed by nicotinate-nucleotide adenylyltransferase: nadD.
NAD+ => NADP+. ATP + NAD+ <=> ADP + NADP+ (R00104, EC 2.7.1.23). Catalysed by NAD+ kinase: PSR63_01845.
NAD+ => Nicotinamide. NAD+ + Histone N6-acetyl-L-lysine + H2O <=> Nicotinamide + Histone-L-lysine + O-Acetyl-ADP-ribose + H+ (R10633, EC 2.3.1.286). Catalysed by NAD-dependent protein deacetylase/lipoamidase: PSR63_16095.
NAD+ => Nicotinamide. NAD+ + Protein N6-acetyl-L-lysine + H2O <=> Nicotinamide + Protein lysine + O-Acetyl-ADP-ribose + H+ (R10634, EC 2.3.1.286). Catalysed by NAD-dependent protein deacetylase/lipoamidase: PSR63_16095.
NAD+ <=> NADP+. NADPH + NAD+ + H+ <=> NADP+ + NADH + H+ (R13176, EC 7.1.1.1). Catalysed by proton-translocating NAD(P)+ transhydrogenase subunit alpha: PSR63_17810, PSR63_17815; proton-translocating NAD(P)+ transhydrogenase subunit beta: PSR63_17805.
Nicotinamide D-ribonucleotide => Nicotinamide-beta-riboside. Nicotinamide D-ribonucleotide + H2O <=> Nicotinamide-beta-riboside + Orthophosphate (R02323, EC 3.1.3.5). Catalysed by 5'-nucleotidase: PSR63_27390; 5'-nucleotidase: PSR63_19330; 5'/3'-nucleotidase: surE.
Nicotinamide-beta-riboside <=> Nicotinamide. Nicotinamide-beta-riboside + Orthophosphate <=> Nicotinamide + alpha-D-Ribose 1-phosphate (R02294, EC 2.4.2.1). Catalysed by purine-nucleoside phosphorylase: PSR63_08390, PSR63_08395.

[Modules complete in this genome]
NAD biosynthesis, aspartate => quinolinate => NAD (M00115)
